Pathway: Riboflavin metabolism - Planococcus halocryophilus
KEGG pathway phc00740
Organism: Planococcus halocryophilus (Prokaryotes > Bacteria > Bacilli > Planococcus)
Genes are placed on KEGG's reference pathway by orthology. The organism may not use every step.
Class: Metabolism > Metabolism of cofactors and vitamins

[Riboflavin biosynthesis, plants and bacteria, GTP => riboflavin/FMN/FAD (module M00125, partly present)]
(1) GTP => 2,5-Diamino-6-(5-phospho-D-ribosylamino)pyrimidin-4(3H)-one. GTP + 4 H2O <=> Formate + 2,5-Diamino-6-(5-phospho-D-ribosylamino)pyrimidin-4(3H)-one + 2 Orthophosphate (R00425, EC 3.5.4.25). Catalysed by GTP cyclohydrolase II: BBI08_14000.
(2) 2,5-Diamino-6-(5-phospho-D-ribosylamino)pyrimidin-4(3H)-one => 5-Amino-6-(5'-phosphoribosylamino)uracil. 2,5-Diamino-6-(5-phospho-D-ribosylamino)pyrimidin-4(3H)-one + H2O <=> 5-Amino-6-(5'-phosphoribosylamino)uracil + Ammonia (R03459, EC 3.5.4.26). Catalysed by diaminohydroxyphosphoribosylaminopyrimidine deaminase / 5-amino-6-(5-phosphoribosylamino)uracil reductase: BBI08_13995.
(3) 5-Amino-6-(5'-phosphoribosylamino)uracil => 5-Amino-6-(5'-phospho-D-ribitylamino)uracil. 5-Amino-6-(5'-phospho-D-ribitylamino)uracil + NADP+ <=> 5-Amino-6-(5'-phosphoribosylamino)uracil + NADPH + H+ (R03458, EC 1.1.1.193). Catalysed by diaminohydroxyphosphoribosylaminopyrimidine deaminase / 5-amino-6-(5-phosphoribosylamino)uracil reductase: BBI08_13995.
(4) 5-Amino-6-(5'-phospho-D-ribitylamino)uracil => 5-Amino-6-(1-D-ribitylamino)uracil. 5-Amino-6-(5'-phospho-D-ribitylamino)uracil + H2O <=> 5-Amino-6-(1-D-ribitylamino)uracil + Orthophosphate (R07280, EC 3.1.3.104). Catalysed by 5-amino-6-(5-phospho-D-ribitylamino)uracil phosphatase: BBI08_07850.
(5) New starting compound: D-Ribulose 5-phosphate => L-3,4-Dihydroxybutan-2-one 4-phosphate. Reaction R07281. No gene is listed for this step.
(6) 5-Amino-6-(1-D-ribitylamino)uracil + L-3,4-Dihydroxybutan-2-one 4-phosphate => 6,7-Dimethyl-8-(D-ribityl)lumazine. 5-Amino-6-(1-D-ribitylamino)uracil + L-3,4-Dihydroxybutan-2-one 4-phosphate <=> 6,7-Dimethyl-8-(D-ribityl)lumazine + 2 H2O + Orthophosphate (R04457, EC 2.5.1.78). Catalysed by 6,7-dimethyl-8-ribityllumazine synthase: BBI08_10410.
(7) 6,7-Dimethyl-8-(D-ribityl)lumazine => Riboflavin. 2 6,7-Dimethyl-8-(D-ribityl)lumazine <=> Riboflavin + 5-Amino-6-(1-D-ribitylamino)uracil (R00066, EC 2.5.1.9). Catalysed by riboflavin synthase: BBI08_10420.
(8) Riboflavin => FMN. ATP + Riboflavin <=> ADP + FMN (R00549, EC 2.7.1.26). Catalysed by riboflavin kinase / FMN adenylyltransferase: BBI08_06620.
(9) FMN => FAD. ATP + FMN <=> Diphosphate + FAD (R00161, EC 2.7.7.2). Catalysed by riboflavin kinase / FMN adenylyltransferase: BBI08_06620.

[Further reactions]
FMN => Reduced FMN. Reduced FMN + NADP+ <=> FMN + NADPH + H+ (R05706, EC 1.5.1.38). Catalysed by FMN reductase: BBI08_09640; FMN reductase (NADPH): BBI08_14660.
Dimethylallyl diphosphate => Dimethylallyl phosphate. Dimethylallyl diphosphate + H2O <=> Dimethylallyl phosphate + Orthophosphate (R12896, EC 3.6.1.-). Catalysed by ADP-ribose diphosphatase: BBI08_06065.
Prenol => Dimethylallyl phosphate. Prenol + ATP <=> Dimethylallyl phosphate + ADP (R12897, EC 2.7.1.-). Catalysed by hydroxyethylthiazole kinase: BBI08_10925.

[Compounds on the reference map, across all species]
FAD; GTP; FMN; D-Ribulose 5-phosphate; Dimethylallyl diphosphate; Riboflavin; Ribitol; Reduced riboflavin; 5-Amino-6-(5'-phosphoribosylamino)uracil; 2,5-Diamino-6-(5-phospho-D-ribosylamino)pyrimidin-4(3H)-one; FADH2; Prenol; Lumichrome; Reduced FMN; Dimethylbenzimidazole; 6,7-Dimethyl-8-(D-ribityl)lumazine; 5-Amino-6-(5'-phospho-D-ribitylamino)uracil; 5-Amino-6-(1-D-ribitylamino)uracil; 7-Hydroxy-6-methyl-8-ribityllumazine; L-3,4-Dihydroxybutan-2-one 4-phosphate; 2-Amino-5-formylamino-6-(5-phospho-D-ribosylamino)pyrimidin-4(3H)-one; 2,5-Diamino-6-(5-phospho-D-ribitylamino)pyrimidin-4(3H)-one; Dimethylallyl phosphate; Prenylated FMNH2

[Related pathways]
Pentose phosphate pathway; Pentose and glucuronate interconversions; Purine metabolism; Porphyrin metabolism; Terpenoid backbone biosynthesis
